KBase model GCF_000800805.1: Transport
Organism: Candidatus Methanoplasma termitum
13 reactions and 4 genes.
The model file names no subsystems; reactions are grouped by the subsystem or pathway that their identifiers have in BiGG, VMH, KEGG or MetaCyc, so a group may be only a fragment of its pathway.

1. Lead (Pb+2) ABC transporter
   H2O [cytosol] + ATP [cytosol] + Pb [cytosol] => ADP [cytosol] + Phosphate [cytosol] + H+ [cytosol] + Pb [extracellular space]
   Genes: Mpt1_RS02060 and Mpt1_RS00085 and Mpt1_RS00090

2. Mg2+-importing ATPase, EC 3.6.3.2, 7.2.2.m
   H2O [cytosol] + ATP [cytosol] + Mg [extracellular space] => ADP [cytosol] + Phosphate [cytosol] + H+ [cytosol] + Mg [cytosol]

3. Arsenate transporter
   Arsenate [cytosol] => Arsenate [extracellular space]
   Genes: Mpt1_RS06745

4. O2 transport via diffusion
   O2 [extracellular space] <=> O2 [cytosol]

5. CO2 transporter via diffusion
   CO2 [extracellular space] <=> CO2 [cytosol]

6. sulfate transport in via proton symport, EC 2.A.53.-.-
   Sulfate [extracellular space] + H+ [extracellular space] => Sulfate [cytosol] + H+ [cytosol]

7. cobalt transport in/out via permease (no H+)
   Co2+ [extracellular space] => Co2+ [cytosol]

8. chlorideion transport out via diffusion
   Cl- [extracellular space] => Cl- [cytosol]

9. Glucose-6-phosphate transport via phosphate antiport
   2 Phosphate [extracellular space] + D-glucose-6-phosphate [cytosol] => 2 Phosphate [cytosol] + D-glucose-6-phosphate [extracellular space]

10. calcium efflux  via ABC system, EC 3.6.3.-, 3.6.3.8, 7.2.2.h
   ADP [cytosol] + Phosphate [cytosol] + Ca2+ [extracellular space] + H+ [cytosol] => H2O [cytosol] + ATP [cytosol] + Ca2+ [cytosol]

11. Ammonia transport via diffusion
   NH3 [extracellular space] => NH3 [cytosol]

12. Copper transport via ABC system
   H2O [cytosol] + ATP [cytosol] + Cu2+ [extracellular space] => ADP [cytosol] + Phosphate [cytosol] + Cu2+ [cytosol] + H+ [cytosol]
   Genes: Mpt1_RS02060 and Mpt1_RS00085 and Mpt1_RS00090

13. Copper-transporting ATPase, EC 3.6.3.-, 3.6.3.4, 3.A.3.-.-
   H2O [cytosol] + ATP [cytosol] + Cu2+ [cytosol] => ADP [cytosol] + Phosphate [cytosol] + Cu2+ [extracellular space] + H+ [cytosol]
   Genes: Mpt1_RS02060 and Mpt1_RS00085 and Mpt1_RS00090